EMBL GEMs Pseudomonas indica NBRC 103045: Alanine and Aspartate Metabolism
Organism: Pseudomonas indica NBRC 103045
10 reactions and 17 genes.
The model file names no subsystems; reactions are grouped by the subsystem or pathway that their identifiers have in BiGG, VMH, KEGG or MetaCyc, so a group may be only a fragment of its pathway.

- L-Alanine <=> D-Alanine in the cytosol. Alanine racemase (EC 5.1.1.1), encoded by WP_084332792.1 or WP_084333362.1.
- D-Alanine + FAD + H2O => FADH2 + Ammonium + Pyruvate in the cytosol. D-Amino acid dehydrogenase (EC 1.4.99.1), encoded by WP_084333366.1 or WP_084334969.1.
- 2-Oxoglutarate + L-Alanine <=> L-Glutamate + Pyruvate in the cytosol. L-alanine transaminase (EC 2.6.1.2), encoded by WP_084333370.1 or WP_084333696.1 or WP_084335413.1 or WP_084337834.1.
- 2-Oxoglutarate + L-Aspartate <=> L-Glutamate + Oxaloacetate in the cytosol. Aspartate transaminase (EC 2.6.1.1), encoded by WP_084335413.1 or WP_084335732.1 or WP_084336434.1 or WP_084337834.1 or WP_084338886.1 or WP_084339775.1.
- 4-Phospho-L-aspartate + H+ + NADPH => L-Aspartate 4-semialdehyde + NADP+ + Phosphate in the cytosol. Aspartate semialdehyde dehydrogenase  irreversible (EC 1.2.1.11), encoded by WP_084337483.1.
- L-Asparagine + H2O => L-Aspartate + Ammonium in the periplasm. L-asparaginase (EC 3.5.1.38), encoded by WP_084335673.1.
- L-Asparagine + H2O => L-Aspartate + Ammonium in the cytosol. L-asparaginase (EC 3.5.1.38), encoded by WP_084335673.1.
- L-Aspartate + ATP + L-Glutamine + H2O => AMP + L-Asparagine + L-Glutamate + H+ + Diphosphate in the cytosol. Asparagine synthase (glutamine-hydrolysing) (EC 6.3.5.4), encoded by WP_084334513.1.
- L-Aspartate + H2O + O2 => Hydrogen peroxide + Ammonium + Oxaloacetate in the cytosol. L-aspartate oxidase (EC 1.4.3.2), encoded by WP_084336384.1.
- L-Aspartate => Fumarate + Ammonium in the cytosol. L-aspartase (EC 4.3.1.1), encoded by WP_084339466.1.

Genes: WP_084332792.1, WP_084333362.1, WP_084333370.1, WP_084333696.1, WP_084335413.1, WP_084337834.1, WP_084337483.1, WP_084335673.1, WP_084334513.1, WP_084336384.1, WP_084339466.1, WP_084335732.1, WP_084336434.1, WP_084338886.1, WP_084339775.1, WP_084333366.1, WP_084334969.1